5,6,7,8-tetrahydromethanopterin biosynthesis in Pyrococcus furiosus DSM 3638

Class: Cofactor biosynthesis. Proteins placed by automatic annotation (unreviewed entries).

Member: beta-ribofuranosylphenol 5'-phosphate synthase (EC 2.4.2.54). Genes: PF0903 (Q8U2D6)
  5-phospho-alpha-D-ribose 1-diphosphate + 4-hydroxybenzoate + H(+) = 4-(beta-D-ribofuranosyl)phenol 5'-phosphate + CO2 + diphosphate [RHEA:48556]
